Selenocysteinyl-tRNA(Sec) biosynthesis in Halopiger xanaduensis SH-6

Class: Aminoacyl-tRNA biosynthesis. Proteins placed by automatic annotation (unreviewed entries).

Sub-pathway: L-seryl-tRNA(Sec) from L-serine and tRNA(Sec)
Step 1 of 1: serine--tRNA ligase (EC 6.1.1.11). Genes: serS (Halxa_1742, F8D4N8)
  tRNA(Sec) + L-serine + ATP = L-seryl-tRNA(Sec) + AMP + diphosphate + H(+) [RHEA:42580]
  tRNA(Ser) + L-serine + ATP = L-seryl-tRNA(Ser) + AMP + diphosphate + H(+) [RHEA:12292]
